Organism: Chordicoccus furentiruminis MP1D12, genome GCF_019355395.1 (Clostridia); 1 of 3 orthologous groups of one pathway present.

- LplA, Lipoate-protein ligase A (COG0095; EC 6.3.1.20): G4C92_RS10075 (WP_274939723.1, 331 aa), G4C92_RS13130 (WP_274940282.1, 283 aa)
  L-lysyl-[lipoyl-carrier protein] + (R)-lipoate + ATP = N(6)-[(R)-lipoyl]-L-lysyl-[lipoyl-carrier protein] + AMP + diphosphate + H(+)
Not found in this genome: LipA (COG0320), LipB (COG0321)

Pathway or system: Lipoate biosynthesis.
